Gluconeogenesis in Nocardia colli

Class: Carbohydrate biosynthesis. Proteins placed by automatic annotation (unreviewed entries).

Member: phosphoenolpyruvate carboxykinase (GTP) (EC 4.1.1.32). Genes: pckG (F3087_03140, A0A5N0ELP0)
  oxaloacetate + GTP = phosphoenolpyruvate + GDP + CO2 [RHEA:10388]
Member: fructose-bisphosphatase (EC 3.1.3.11). Genes: glpX (F3087_13475, A0A5N0EFB6)
  beta-D-fructose 1,6-bisphosphate + H2O = beta-D-fructose 6-phosphate + phosphate [RHEA:11064]
Member: glucose-6-phosphate isomerase (EC 5.3.1.9). Genes: pgi (F3087_12050, A0A5N0EHV2)
  alpha-D-glucose 6-phosphate = beta-D-fructose 6-phosphate [RHEA:11816]
Member: triose-phosphate isomerase (EC 5.3.1.1). Genes: tpiA (F3087_45400, A0A5N0DL99)
  D-glyceraldehyde 3-phosphate = dihydroxyacetone phosphate [RHEA:18585]
Member: pyruvate carboxylase (EC 6.4.1.1). Genes: F3087_30345 (A0A5N0E8R6)
  hydrogencarbonate + pyruvate + ATP = oxaloacetate + ADP + phosphate + H(+) [RHEA:20844]
